One subsystem of EMBL GEMs Oceanobacillus limi IBRC M 10780, a genome-scale metabolic model of Oceanobacillus limi IBRC M 10780: 9 reactions and 7 genes.
The model file names no subsystems; reactions are grouped by the subsystem or pathway that their identifiers have in BiGG, VMH, KEGG or MetaCyc, so a group may be only a fragment of its pathway.

1. Deoxycytidine kinase, EC 2.7.1.145, 2.7.1.213, 2.7.1.74
   ATP + Deoxycytidine -> ADP + DCMP + H+  (cytosol)
   Genes: WP_090872470.1

2. Deoxyinosine kinase
   ATP + Deoxyinosine -> ADP + DIMP  (cytosol)
   Genes: WP_090872468.1

3. NAD kinase  GTP, EC 2.7.1.23
   GTP + NAD+ -> GDP + H+ + NADP+  (cytosol)
   Genes: WP_090868730.1

4. NAD kinase  dATP, EC 2.7.1.23
   DATP + NAD+ -> DADP + H+ + NADP+  (cytosol)
   Genes: WP_090868730.1

5. NAD kinase  dGTP, EC 2.7.1.23
   DGTP + NAD+ -> DGDP + H+ + NADP+  (cytosol)
   Genes: WP_090868730.1

6. NAD kinase  dCTP, EC 2.7.1.23
   DCTP + NAD+ -> DCDP + H+ + NADP+  (cytosol)
   Genes: WP_090868730.1

7. NAD kinase  dTTP, EC 2.7.1.23
   DTTP + NAD+ -> DTDP + H+ + NADP+  (cytosol)
   Genes: WP_090868730.1

8. Phosphoribosylformylglycinamidine synthase, EC 6.3.5.3
   ATP + N2-Formyl-N1-(5-phospho-D-ribosyl)glycinamide + L-Glutamine + H2O -> ADP + 2-(Formamido)-N1-(5-phospho-D-ribosyl)acetamidine + L-Glutamate + 2 H+ + Phosphate  (cytosol)
   Genes: WP_090870183.1 and WP_090870185.1 and WP_090870187.1

9. Phosphoribosylaminoimidazole synthetase, EC 6.3.3.1
   ATP + 2-(Formamido)-N1-(5-phospho-D-ribosyl)acetamidine -> ADP + 5-amino-1-(5-phospho-D-ribosyl)imidazole + H+ + Phosphate  (cytosol)
   Genes: WP_090870179.1

Subsystem: Nucleotides and nucleic acids